4-aminobutanoate degradation IV

Organism: Panicum hallii
Source: PhalliiCyc enzyme list, placed on PMN pathways by enzyme name (computationally predicted pathway/genome database)

Identifier: PWY-6473
Synonyms: GABA metabolism during fruit ripening; 4-aminobutyrate degradation IV; 4-aminobutanoic acid degradation IV
Pathway class: 4-Aminobutanoate Degradation
Evidence in the reference record: computational

Summary (from the reference record of this pathway):
General background: 4-aminobutyrate (syn. γ-aminobutyrate - GABA), a non-protein amino acid represents an important component of the free amino acid pool in plants [PMID 10529826]. It has been demonstrated that GABA is involved in many physiological incidents in plants such as stress protection, contribution to C:N balance, regulation of cytosolic pH, defense against pathogens, and a role of osmoregulation in the cell (for comprehensive review see [PMID 15003233]. In addition a new role has been attributed to GABA, the role of a signaling compound involved in plant glutamate regulation [PMID 14624837] [PMID 15003233]. About the pathway: The degradation of γ:-aminobutyrate (also referred to as GABA shunt) comprises basically three enzymatic steps, a decarboyxlation step from glutamate (compare L-glutamate degradation IV), a transamination step that converts GABA into succinic semialdehyde followed by a dehydrogenase that forms succinate. Succinate than may enter the TCA cycle II (plants and fungi) which is a central component of carbohydrate metabolism. The following enzyme, succinic semialdehyde dehydrogenase (SSADH) can catalyze the turnover of the semialdehyde to succinate either using NAD or NADP as cofactors. So far only the NAD-dependent succinic semialdehyde dehydrogenase has been identified and characterized in <Arabidopsis thaliana [PMID 12740438] [PMID 10517851]. Arabiodpsis mutants deficient in SSADH are characterized by the accumulation of reactive oxygen intermediates (ROI) that causes necrotic lesions and dwarfism. Moreover these plants accumulate γ-hydroxybutyrate a side product which may be the reason for observed aberrant phenotypes indicating a possible relationship between GABA shunt and the occurrence of ROI [PMID 15642352]. About This Pathway 4-aminobutanoate is a neurotransmitter inhibitor and is known to lower the blood pressure in humans [PMID 12627188]. The foods containing 4-aminobutanoate or GABA receives a lot of attention due to their known human health benefits. Wheat germ, wine and chocolate are some of the food products containing 4-aminobutanoate. Several plants synthesize GABA under stress conditions such as anaerobic conditions, low pH, low or high temperatures, darkness, and mechanical manipulation. GABA in plants provides protection against oxidative stress, and is also involved in pollen growth and development. Solanum lycopersicum plants have relatively higher levels of GABA [PMID 17955994], the molecular mechanism underlying GABA accumulation and catabolism is only now being revealed with several enzymes in this pathways being cloned and characterized [PMID 18713763]. It is currently assumed that the main GABA transaminase in plants utilizes pyruvate rather than 2-ketoglutarate. In Arabidopsis thaliana, only the AT3G22200-LER gene, which encodes a pyruvate-dependent transminase (GABA-TP), have been isolated. In an in vitro study, recombinant Arabidopsis GABA-TP used pyruvate and glyoxylate but not 2;-ketoglutarate as an amine acceptor. The GABA contents in flowers of an Arabidopsis GABA-TP-disrupted mutant were 100-fold higher than those measured in wild-type plants [PMID 12859897]. Transaminase activity has also been studied in soybean seeds, rice roots, tobacco leaves, radish mature leaves, tomato leaves and potato tubers, and in all of these cases, pyruvate-dependent activities were 1.2-19 times higher than 2-ketoglutarate-dependent activities [PMID 16658005, 16663565]. The dehydrogenases studied from plants so far appear to prefer NAD [PMID 18713763].

Reactions in order:
1. 4-aminobutanoate + pyruvate => succinate semialdehyde + L-alanine (EC 2.6.1.96; RXN-6902)
   enzyme: gamma aminobutyrate transaminase, encoded by Pahal.6G067000, Pahal.7G290400
2. succinate semialdehyde + H2O + NAD+ => succinate + NADH + 2 H+ (EC 1.2.1.24; SUCCINATE-SEMIALDEHYDE-DEHYDROGENASE-RXN)
   enzyme: succinate semialdehyde dehydrogenase (NAD+), encoded by Pahal.1G271900, Pahal.1G053700

Genes (4): Pahal.6G067000, Pahal.7G290400, Pahal.1G271900, Pahal.1G053700
